UMP biosynthesis via salvage pathway in Bradyrhizobium uaiense

Class: Pyrimidine metabolism. Proteins placed by automatic annotation (unreviewed entries).

Sub-pathway: UMP from uracil
Step 1 of 1: uracil phosphoribosyltransferase (EC 2.4.2.9). Genes: upp (FNJ47_27555, A0A6P1BM51), upp (FNJ47_27570, A0A6P1BMA0)
  UMP + diphosphate = 5-phospho-alpha-D-ribose 1-diphosphate + uracil [RHEA:13017]
